# Vesicle trafficking > Golgi-ER retrograde trafficking > protein cargo receptor activities > cargo receptor (ERV-B)

Organism: Cucumis sativus L.
Source: MapMan bin assignment (PLAZA 5.0)

Genes assigned to this bin (1):
- CsaV3_5G024260

Identifier: 22.2.2.2
Parent bin: Vesicle trafficking > Golgi-ER retrograde trafficking > protein cargo receptor activities
